Pathway: Peptidoglycan biosynthesis - Anaerococcus obesiensis
KEGG pathway aob00550
Organism: Anaerococcus obesiensis (Prokaryotes > Bacteria > other Bacillota > Anaerococcus)
Projected from a reference pathway through KEGG orthologs, so not all of it need apply to this organism.
Class: Metabolism > Glycan biosynthesis and metabolism

Reactions:
- UDP-N-acetyl-alpha-D-glucosamine => UDP-N-acetyl-3-(1-carboxyvinyl)-D-glucosamine. Phosphoenolpyruvate + UDP-N-acetyl-alpha-D-glucosamine <=> UDP-N-acetyl-3-(1-carboxyvinyl)-D-glucosamine + Orthophosphate (R00660, EC 2.5.1.7). Catalysed by UDP-N-acetylglucosamine 1-carboxyvinyltransferase: murA (I6H46_09215).
- UDP-N-acetyl-3-(1-carboxyvinyl)-D-glucosamine => UDP-N-acetylmuramate. UDP-N-acetylmuramate + NAD+ <=> UDP-N-acetyl-3-(1-carboxyvinyl)-D-glucosamine + NADH + H+ (R03191, EC 1.3.1.98). Catalysed by UDP-N-acetylmuramate dehydrogenase: murB (I6H46_06980).
- UDP-N-acetylmuramate => UDP-N-acetylmuramoyl-L-alanine. ATP + UDP-N-acetylmuramate + L-Alanine <=> ADP + Orthophosphate + UDP-N-acetylmuramoyl-L-alanine (R03193, EC 6.3.2.8). Catalysed by UDP-N-acetylmuramate--alanine ligase: murC (I6H46_08310).
- UDP-N-acetylmuramoyl-L-alanine => UDP-N-acetylmuramoyl-L-alanyl-D-glutamate. ATP + UDP-N-acetylmuramoyl-L-alanine + D-Glutamate <=> ADP + Orthophosphate + UDP-N-acetylmuramoyl-L-alanyl-D-glutamate (R02783, EC 6.3.2.9). Catalysed by UDP-N-acetylmuramoylalanine--D-glutamate ligase: murD (I6H46_09395).
- UDP-N-acetylmuramoyl-L-alanyl-gamma-D-glutamyl-L-lysine + D-Alanyl-D-alanine => UDPMurNAc(oyl-L-Ala-D-gamma-Glu-L-Lys-D-Ala-D-Ala). ATP + UDP-N-acetylmuramoyl-L-alanyl-gamma-D-glutamyl-L-lysine + D-Alanyl-D-alanine <=> ADP + Orthophosphate + UDPMurNAc(oyl-L-Ala-D-gamma-Glu-L-Lys-D-Ala-D-Ala) (R04573, EC 6.3.2.10). Catalysed by UDP-N-acetylmuramoyl-tripeptide--D-alanyl-D-alanine ligase: I6H46_01160.
- UDPMurNAc(oyl-L-Ala-D-gamma-Glu-L-Lys-D-Ala-D-Ala) + di-trans,poly-cis-Undecaprenyl phosphate => MurAc(oyl-L-Ala-D-gamma-Glu-L-Lys-D-Ala-D-Ala)-diphospho-undecaprenol. UDPMurNAc(oyl-L-Ala-D-gamma-Glu-L-Lys-D-Ala-D-Ala) + di-trans,poly-cis-Undecaprenyl phosphate <=> UMP + MurAc(oyl-L-Ala-D-gamma-Glu-L-Lys-D-Ala-D-Ala)-diphospho-undecaprenol (R05629, EC 2.7.8.13). Catalysed by phospho-N-acetylmuramoyl-pentapeptide-transferase: I6H46_09400.
- MurAc(oyl-L-Ala-D-gamma-Glu-L-Lys-D-Ala-D-Ala)-diphospho-undecaprenol => Undecaprenyl-diphospho-N-acetylmuramoyl-(N-acetylglucosamine)-L-alanyl-gamma-D-glutamyl-L-lysyl-D-alanyl-D-alanine. MurAc(oyl-L-Ala-D-gamma-Glu-L-Lys-D-Ala-D-Ala)-diphospho-undecaprenol + UDP-N-acetyl-alpha-D-glucosamine <=> Undecaprenyl-diphospho-N-acetylmuramoyl-(N-acetylglucosamine)-L-alanyl-gamma-D-glutamyl-L-lysyl-D-alanyl-D-alanine + UDP (R05662, EC 2.4.1.227). Catalysed by UDP-N-acetylglucosamine--N-acetylmuramyl-(pentapeptide) pyrophosphoryl-undecaprenol N-acetylglucosamine transferase: murG (I6H46_09390).
- Undecaprenyl-diphospho-N-acetylmuramoyl-(N-acetylglucosamine)-L-alanyl-gamma-D-glutamyl-L-lysyl-D-alanyl-D-alanine => Undecaprenyl-diphospho-N-acetylmuramoyl-(N-acetylglucosamine)-L-alanyl-D-isoglutaminyl-L-lysyl-D-alanyl-D-alanine. ATP + Undecaprenyl-diphospho-N-acetylmuramoyl-(N-acetylglucosamine)-L-alanyl-gamma-D-glutamyl-L-lysyl-D-alanyl-D-alanine + Ammonia <=> ADP + Orthophosphate + Undecaprenyl-diphospho-N-acetylmuramoyl-(N-acetylglucosamine)-L-alanyl-D-isoglutaminyl-L-lysyl-D-alanyl-D-alanine (R05030, EC 6.3.5.13). Catalysed by lipid II isoglutaminyl synthase (glutamine-hydrolysing): I6H46_08375; lipid II isoglutaminyl synthase (glutamine-hydrolysing): I6H46_08380.
- Undecaprenyl-diphospho-N-acetylmuramoyl-(N-acetylglucosamine)-L-alanyl-gamma-D-glutamyl-L-lysyl-D-alanyl-D-alanine => Undecaprenyl-diphospho-N-acetylmuramoyl-(N-acetylglucosamine)-L-alanyl-gamma-D-glutamyl-L-lysyl-(L-alanyl)-D-alanyl-D-alanine. L-Alanyl-tRNA + Undecaprenyl-diphospho-N-acetylmuramoyl-(N-acetylglucosamine)-L-alanyl-gamma-D-glutamyl-L-lysyl-D-alanyl-D-alanine <=> tRNA(Ala) + Undecaprenyl-diphospho-N-acetylmuramoyl-(N-acetylglucosamine)-L-alanyl-gamma-D-glutamyl-L-lysyl-(L-alanyl)-D-alanyl-D-alanine (R08779, EC 2.3.2.10). Catalysed by serine/alanine adding enzyme: I6H46_07520.
- UDP-N-acetylmuramoyl-L-alanyl-D-glutamate => UDP-N-acetylmuramoyl-L-alanyl-gamma-D-glutamyl-meso-2,6-diaminopimelate. ATP + UDP-N-acetylmuramoyl-L-alanyl-D-glutamate + meso-2,6-Diaminoheptanedioate <=> ADP + Orthophosphate + UDP-N-acetylmuramoyl-L-alanyl-gamma-D-glutamyl-meso-2,6-diaminopimelate (R02788, EC 6.3.2.13). Catalysed by UDP-N-acetylmuramoyl-L-alanyl-D-glutamate--2,6-diaminopimelate ligase: I6H46_01960.
- UDP-N-acetylmuramoyl-L-alanyl-gamma-D-glutamyl-meso-2,6-diaminopimelate + D-Alanyl-D-alanine => UDP-N-acetylmuramoyl-L-alanyl-D-glutamyl-6-carboxy-L-lysyl-D-alanyl-D-alanine. ATP + UDP-N-acetylmuramoyl-L-alanyl-gamma-D-glutamyl-meso-2,6-diaminopimelate + D-Alanyl-D-alanine <=> ADP + Orthophosphate + UDP-N-acetylmuramoyl-L-alanyl-D-glutamyl-6-carboxy-L-lysyl-D-alanyl-D-alanine (R04617, EC 6.3.2.10). Catalysed by UDP-N-acetylmuramoyl-tripeptide--D-alanyl-D-alanine ligase: I6H46_01160.
- UDP-N-acetylmuramoyl-L-alanyl-D-glutamyl-6-carboxy-L-lysyl-D-alanyl-D-alanine + di-trans,poly-cis-Undecaprenyl phosphate => Undecaprenyl-diphospho-N-acetylmuramoyl-L-alanyl-D-glutamyl-meso-2,6-diaminopimeloyl-D-alanyl-D-alanine. UDP-N-acetylmuramoyl-L-alanyl-D-glutamyl-6-carboxy-L-lysyl-D-alanyl-D-alanine + di-trans,poly-cis-Undecaprenyl phosphate <=> UMP + Undecaprenyl-diphospho-N-acetylmuramoyl-L-alanyl-D-glutamyl-meso-2,6-diaminopimeloyl-D-alanyl-D-alanine (R05630, EC 2.7.8.13). Catalysed by phospho-N-acetylmuramoyl-pentapeptide-transferase: I6H46_09400.
- Undecaprenyl-diphospho-N-acetylmuramoyl-L-alanyl-D-glutamyl-meso-2,6-diaminopimeloyl-D-alanyl-D-alanine => Undecaprenyl-diphospho-N-acetylmuramoyl-(N-acetylglucosamine)-L-alanyl-D-glutamyl-meso-2,6-diaminopimeloyl-D-alanyl-D-alanine. Undecaprenyl-diphospho-N-acetylmuramoyl-L-alanyl-D-glutamyl-meso-2,6-diaminopimeloyl-D-alanyl-D-alanine + UDP-N-acetyl-alpha-D-glucosamine <=> Undecaprenyl-diphospho-N-acetylmuramoyl-(N-acetylglucosamine)-L-alanyl-D-glutamyl-meso-2,6-diaminopimeloyl-D-alanyl-D-alanine + UDP (R05032, EC 2.4.1.227). Catalysed by UDP-N-acetylglucosamine--N-acetylmuramyl-(pentapeptide) pyrophosphoryl-undecaprenol N-acetylglucosamine transferase: murG.
- UDP-N-acetyl-3-(1-carboxyvinyl)-D-glucosamine => UDP-N-acetylmuramate. UDP-N-acetylmuramate + NADP+ <=> UDP-N-acetyl-3-(1-carboxyvinyl)-D-glucosamine + NADPH + H+ (R03192, EC 1.3.1.98). Catalysed by UDP-N-acetylmuramate dehydrogenase: murB.
- D-Alanine <=> D-Alanyl-D-alanine. ATP + 2 D-Alanine <=> ADP + Orthophosphate + D-Alanyl-D-alanine (R01150, EC 6.3.2.4). Catalysed by D-alanine-D-alanine ligase: I6H46_01155.
- trans,trans-Farnesyl diphosphate => di-trans,poly-cis-Undecaprenyl diphosphate. trans,trans-Farnesyl diphosphate + 8 Isopentenyl diphosphate <=> di-trans,poly-cis-Undecaprenyl diphosphate + 8 Diphosphate (R06447, EC 2.5.1.31). Catalysed by undecaprenyl diphosphate synthase: I6H46_05670.
- di-trans,poly-cis-Undecaprenyl diphosphate => di-trans,poly-cis-Undecaprenyl phosphate. di-trans,poly-cis-Undecaprenyl diphosphate + H2O <=> di-trans,poly-cis-Undecaprenyl phosphate + Orthophosphate (R05627, EC 3.6.1.27). Catalysed by undecaprenyl-diphosphatase: I6H46_03725; undecaprenyl-diphosphatase: I6H46_06720.

Other genes on the map:
- I6H46_09440: transglycosylase domain-containing protein [K05366; EC 2.4.99.28, 3.4.16.4]
- I6H46_06805: penicillin-binding protein [K05515; EC 3.4.16.4]
- I6H46_07775: penicillin-binding protein 2 [K05364]
- I6H46_00275: D-alanyl-D-alanine carboxypeptidase [K07258; EC 3.4.16.4]
- I6H46_05145: M15 family metallopeptidase [K07260; EC 3.4.17.14]
